A KEGG organism pathway
Organism: Mycobacteroides saopaulense (Prokaryotes > Bacteria > Actinomycetota > Mycobacteroides)
The steps and any description are KEGG's general ones. This genome's genes are matched to them by orthology.

## Reactions
* D-Arginine => 5-Guanidino-2-oxopentanoate. D-Arginine + Acceptor + H2O <=> 5-Guanidino-2-oxopentanoate + Ammonia + Reduced acceptor (R11018, EC 1.4.99.6). Catalysed by D-arginine dehydrogenase: MYCSP_22090.
* L-Alanine <=> D-Alanine (R00401, EC 5.1.1.1). Catalysed by alanine racemase: MYCSP_17250.
* D-Alanine => D-Alanyl-D-alanine. ATP + 2 D-Alanine <=> ADP + Orthophosphate + D-Alanyl-D-alanine (R01150, EC 6.3.2.4). Catalysed by D-alanine-D-alanine ligase: MYCSP_14970.
* D-Glutamine => D-Glutamate. D-Glutamine + H2O <=> D-Glutamate + Ammonia (R01579, EC 3.5.1.2). Catalysed by phosphoribosylformylglycinamidine synthase subunit PurQ / glutaminase: MYCSP_03045.
* D-Glutamate => UDP-N-acetylmuramoyl-L-alanyl-D-glutamate. ATP + UDP-N-acetylmuramoyl-L-alanine + D-Glutamate <=> ADP + Orthophosphate + UDP-N-acetylmuramoyl-L-alanyl-D-glutamate (R02783, EC 6.3.2.9). Catalysed by UDP-N-acetylmuramoylalanine--D-glutamate ligase: murD (MYCSP_08810).
* L-Glutamate <=> D-Glutamate (R00260, EC 5.1.1.3). Catalysed by glutamate racemase: MYCSP_06590.
* LL-2,6-Diaminoheptanedioate <=> meso-2,6-Diaminoheptanedioate (R02735, EC 5.1.1.7). Catalysed by diaminopimelate epimerase: MYCSP_13755.
* meso-2,6-Diaminoheptanedioate => L-Lysine. meso-2,6-Diaminoheptanedioate <=> L-Lysine + CO2 (R00451, EC 4.1.1.20). Catalysed by diaminopimelate decarboxylase: MYCSP_06325, MYCSP_05030.

The pathway described above: D-Amino acid metabolism - Mycobacteroides saopaulense
KEGG pathway msao00470
Class: Metabolism > Metabolism of other amino acids
